Protoporphyrin-IX biosynthesis in Ruminococcus bromii

Class: Porphyrin-containing compound metabolism. Proteins placed by automatic annotation (unreviewed entries).

Sub-pathway: 5-aminolevulinate from L-glutamyl-tRNA(Glu)
Step 1 of 2: glutamyl-tRNA reductase (EC 1.2.1.70). Genes: hemA (RBATCC27255_01487, A0A2N0UL59)
  (S)-4-amino-5-oxopentanoate + tRNA(Glu) + NADP(+) = L-glutamyl-tRNA(Glu) + NADPH + H(+) [RHEA:12344]
Step 2 of 2: glutamate-1-semialdehyde 2,1-aminomutase (EC 5.4.3.8). Genes: hemL2 (RBATCC27255_01482, A0A2N0ULA7)
  (S)-4-amino-5-oxopentanoate = 5-aminolevulinate [RHEA:14265]

Sub-pathway: coproporphyrinogen-III from 5-aminolevulinate
Step 1 of 4: porphobilinogen synthase (EC 4.2.1.24). Genes: hemB (RBATCC27255_01483, A0A2N0UL50)
  2 5-aminolevulinate = porphobilinogen + 2 H2O + H(+) [RHEA:24064]
